Oxidative phosphorylation in Sulfurovum indicum

Class: Energy metabolism. Proteins placed by automatic annotation (unreviewed entries).

Member: cytochrome-c oxidase (EC 7.1.1.9). Genes: ccoN (IMZ28_09945, A0A7M1S300)
  4 Fe(II)-[cytochrome c] + O2 + 8 H(+)(in) = 4 Fe(III)-[cytochrome c] + 2 H2O + 4 H(+)(out) [RHEA:11436]
Other members. Genes: IMZ28_09930 (A0A7M1S2R3)
